Organism: Janthinobacterium violaceinigrum. Proteins placed by automatic annotation (unreviewed entries).

Member: phenylacetate--CoA ligase (EC 6.2.1.30). Genes: paaF (GCN75_12685, A0A6I1I0W7)
  2-phenylacetate + ATP + CoA = phenylacetyl-CoA + AMP + diphosphate [RHEA:20956]

Pathway: phenylacetate degradation (aromatic compound metabolism) in Janthinobacterium violaceinigrum.
